Propanoate degradation in Gordonia polyisoprenivorans VH2

Class: Organic acid metabolism. Proteins placed by automatic annotation (unreviewed entries).

Member: aconitate hydratase (EC 4.2.1.3); 2-methylisocitrate dehydratase (EC 4.2.1.99). Genes: acn (GPOL_c23340, H6N1P5)
  citrate = D-threo-isocitrate [RHEA:10336]
  (2S,3R)-3-hydroxybutane-1,2,3-tricarboxylate = 2-methyl-cis-aconitate + H2O [RHEA:17941]
Member: methylisocitrate lyase (EC 4.1.3.30). Genes: prpB (GPOL_c17030, H6MUF6)
  (2S,3R)-3-hydroxybutane-1,2,3-tricarboxylate = pyruvate + succinate [RHEA:16809]
Member: 2-methylisocitrate dehydratase (EC 4.2.1.99). Genes: leuC (GPOL_c29940, H6MUM7)
  (2S,3R)-3-hydroxybutane-1,2,3-tricarboxylate = 2-methyl-cis-aconitate + H2O [RHEA:17941]
